One subsystem of AGORA2 Bacteroides eggerthii DSM 20697, a genome-scale metabolic model of Bacteroides eggerthii DSM 20697, version 2.01: 14 reactions and 11 genes.

- ATP + 5-Phospho-alpha-D-ribose 1-diphosphate => Diphosphate + 1-(5-Phosphoribosyl)-ATP in the cytosol. ATP phosphoribosyltransferase (EC 2.4.2.17), encoded by 483216.6.2573_1.peg.
- H2O + 1-(5-Phosphoribosyl)-ATP => H+ + Diphosphate + 1-(5-Phosphoribosyl)-AMP in the cytosol. phosphoribosyl-ATP pyrophosphatase (EC 3.6.1.31), encoded by 483216.6.1297_5_4.peg.
- H2O + 1-(5-Phosphoribosyl)-AMP => 1-(5-Phosphoribosyl)-5-[(5-phosphoribosylamino)methylideneamino]imidazole-4-carboxamide in the cytosol. phosphoribosyl-AMP cyclohydrolase (EC 3.5.4.19), encoded by 483216.6.1297_5_4.peg.
- 1-(5-Phosphoribosyl)-5-[(5-phosphoribosylamino)methylideneamino]imidazole-4-carboxamide <=> 5-[(5-phospho-1-deoxyribulos-1-ylamino)methylideneamino]-1-(5-phosphoribosyl)imidazole-4-carboxamide in the cytosol. 1-(5-phosphoribosyl)-5-[(5-phosphoribosylamino)methylideneamino)imidazole-4-carboxamide isomerase (EC 5.3.1.16), encoded by 483216.6.1295_6.peg.
- L-glutamine + 5-[(5-phospho-1-deoxyribulos-1-ylamino)methylideneamino]-1-(5-phosphoribosyl)imidazole-4-carboxamide => 5-Amino-1-(5-Phospho-D-ribosyl)imidazole-4-carboxamide + D-erythro-1-(Imidazol-4-yl)glycerol 3-phosphate + L-glutamate + H+ in the cytosol. Imidazole-glycerol-3-phosphate synthase (EC 2.4.2.-), encoded by 483216.6.1294_7.peg.
- D-erythro-1-(Imidazol-4-yl)glycerol 3-phosphate => H2O + 3-(Imidazol-4-yl)-2-oxopropyl phosphate in the cytosol. imidazoleglycerol-phosphate dehydratase (EC 4.2.1.19), encoded by 483216.6.2576_11_8.peg.
- 2-Oxoglutarate + L-Histidinol phosphate <=> L-glutamate + 3-(Imidazol-4-yl)-2-oxopropyl phosphate in the cytosol. Histidinol-phosphate aminotransferase (EC 2.6.1.9), encoded by 483216.6.2575_9.peg.
- H2O + L-Histidinol phosphate => L-Histidinol + phosphate in the cytosol. histidinol-phosphatase (EC 3.1.3.15), encoded by 483216.6.2576_11_8.peg.
- H2O + L-Histidinol + 2 NAD+ => 3 H+ + L-histidine + 2 NADH in the cytosol. histidinol dehydrogenase (EC 1.1.1.23), encoded by 483216.6.2574_15.peg.
- L-histidine => Ammonium + Urocanate in the cytosol. Histidase (EC 4.3.1.3), encoded by 483216.6.peg.2703.
- H2O + Urocanate => 4-Imidazolone-5-propanoate in the cytosol. Urocanase (EC 4.2.1.49), encoded by 483216.6.peg.2707.
- 4-Imidazolone-5-propanoate + H2O => N-Formimidoyl-L-glutamate + H+ in the cytosol. Imidazolonepropionase (EC 3.5.2.7), encoded by 483216.6.peg.2705.
- L-Histidinol + NAD+ <=> H+ + L-Histidinal + NADH in the cytosol. L-histidinol:NAD+ oxidoreductase, encoded by 483216.6.peg.2574.
- H2O + L-Histidinal + NAD+ => 2 H+ + L-histidine + NADH in the cytosol. L-histidinal:NAD+ oxidoreductase, encoded by 483216.6.peg.2574.

Subsystem: Histidine metabolism